S-adenosyl-L-methionine biosynthesis in Solanum tuberosum

Class: Amino-acid biosynthesis. Proteins placed by automatic annotation (unreviewed entries).

Sub-pathway: S-adenosyl-L-methionine from L-methionine
Step 1 of 1: methionine adenosyltransferase (EC 2.5.1.6). Genes: LOC102591461 (M1A0F3), LOC102586863 (M1CQT1), LOC102578902 (M1DEB7), Q307Z0
  L-methionine + ATP + H2O = S-adenosyl-L-methionine + phosphate + diphosphate [RHEA:21080]
